Organism: Nicoletella semolina. Proteins placed by automatic annotation (unreviewed entries).

Sub-pathway: CTP from cytidine
Step 1 of 3: uridine/cytidine kinase (EC 2.7.1.48). Genes: udk (EV693_10395, A0A4R2NAT1)
  uridine + ATP = UMP + ADP + H(+) [RHEA:16825]
  cytidine + ATP = CMP + ADP + H(+) [RHEA:24674]

Pathway: CTP biosynthesis via salvage pathway (pyrimidine metabolism) in Nicoletella semolina.
